# Carotenoid biosynthesis - Ralstonia insidiosa
KEGG pathway rin00906
Organism: Ralstonia insidiosa (Prokaryotes > Bacteria > Betaproteobacteria > Ralstonia)
Genes are placed on KEGG's reference pathway by orthology. The organism may not use every step.
Class: Metabolism > Metabolism of terpenoids and polyketides

## Reactions
* Geranylgeranyl diphosphate => Prephytoene diphosphate. 2 Geranylgeranyl diphosphate <=> Diphosphate + Prephytoene diphosphate (R02065, EC 2.5.1.32). Catalysed by 15-cis-phytoene synthase: hpnD (ACS15_1593).
* Prephytoene diphosphate => 15-cis-Phytoene. Prephytoene diphosphate <=> Diphosphate + 15-cis-Phytoene (R04218, EC 2.5.1.32). Catalysed by 15-cis-phytoene synthase: hpnD.
* Prephytoene diphosphate => 15-cis-Phytoene. Prephytoene diphosphate <=> all-trans-Phytoene + Diphosphate (R07270, EC 2.5.1.32). Catalysed by 15-cis-phytoene synthase: hpnD.
